Threonine and Lysine Metabolism in Dehalobacter restrictus DSM 9455 PER K23 DSM 9455
Subsystem of EMBL GEMs Dehalobacter restrictus DSM 9455 PER K23 DSM 9455, a genome-scale metabolic model of Dehalobacter restrictus DSM 9455 PER K23 DSM 9455. It holds 13 reactions and 13 genes.
The model file names no subsystems; reactions are grouped by the subsystem or pathway that their identifiers have in BiGG, VMH, KEGG or MetaCyc, so a group may be only a fragment of its pathway.

- L-Aspartate + ATP <-> 4-Phospho-L-aspartate + ADP in the cytosol. Aspartate kinase (EC 2.7.2.4), encoded by WP_019226754.1.
- L-Aspartate 4-semialdehyde + NADP+ + Phosphate <-> 4-Phospho-L-aspartate + H+ + NADPH in the cytosol. Aspartate-semialdehyde dehydrogenase (EC 1.2.1.11), encoded by WP_019226753.1.
- L-Homoserine + NADP+ <-> L-Aspartate 4-semialdehyde + H+ + NADPH in the cytosol. Homoserine dehydrogenase (NADPH) (EC 1.1.1.3), encoded by WP_019226839.1.
- L-Aspartate 4-semialdehyde + Pyruvate -> 2,3-Dihydrodipicolinate + H+ + 2 H2O in the cytosol. Dihydrodipicolinate synthase, encoded by WP_019226755.1.
- 2,3-Dihydrodipicolinate + H+ + NADPH -> NADP+ + 2,3,4,5-Tetrahydrodipicolinate in the cytosol. Dihydrodipicolinate reductase (NADPH) (EC 1.3.1.26), encoded by WP_019226750.1.
- H2O + Succinyl-CoA + 2,3,4,5-Tetrahydrodipicolinate -> CoA + N-Succinyl-2-L-amino-6-oxoheptanedioate in the cytosol. Tetrahydrodipicolinate succinylase (EC 2.3.1.117), no gene assigned.
- 2-Oxoglutarate + N-Succinyl-LL-2,6-diaminoheptanedioate <-> L-Glutamate + N-Succinyl-2-L-amino-6-oxoheptanedioate in the cytosol. Succinyldiaminopimelate transaminase (EC 2.6.1.17), encoded by WP_019226686.1.
- ATP + L-Homoserine -> ADP + H+ + O-Phospho-L-homoserine in the cytosol. Homoserine kinase (EC 2.7.1.39), encoded by WP_019226455.1.
- H2O + O-Phospho-L-homoserine -> Phosphate + L-Threonine in the cytosol. Threonine synthase (EC 4.2.3.1), encoded by WP_019225767.1.
- H2O + N-Succinyl-LL-2,6-diaminoheptanedioate -> LL-2,6-Diaminoheptanedioate + Succinate in the cytosol. Succinyl-diaminopimelate desuccinylase (EC 3.5.1.18), encoded by WP_019226389.1.
- LL-2,6-Diaminoheptanedioate <-> Meso-2,6-Diaminoheptanedioate in the cytosol. Diaminopimelate epimerase (EC 5.1.1.7), encoded by WP_019226782.1.
- Meso-2,6-Diaminoheptanedioate + H+ -> CO2 + L-Lysine in the cytosol. Diaminopimelate decarboxylase (EC 4.1.1.20), encoded by WP_025205549.1.
- H+ + L-Lysine -> 1,5-Diaminopentane + CO2 in the cytosol. Lysine decarboxylase (EC 4.1.1.18), encoded by WP_019224869.1 or WP_019226625.1.

Genes: WP_019226753.1, WP_019226754.1, WP_025205549.1, WP_019226782.1, WP_019226750.1, WP_019226755.1, WP_019226839.1, WP_019226455.1, WP_019224869.1, WP_019226625.1, WP_019226389.1, WP_019226686.1, WP_019225767.1